Organism: Hornefia butyriciproducens. Proteins placed by automatic annotation (unreviewed entries).

Sub-pathway: UMP from uracil
Step 1 of 1: uracil phosphoribosyltransferase (EC 2.4.2.9). Genes: upp (FYJ64_03115, A0A6L5Y5H8)
  UMP + diphosphate = 5-phospho-alpha-D-ribose 1-diphosphate + uracil [RHEA:13017]

Pathway: UMP biosynthesis via salvage pathway (pyrimidine metabolism) in Hornefia butyriciproducens.
